# Predicted complex BUD23-RIO2-RPS11B-RPS13 and others
Organism: Saccharomyces cerevisiae S288C
Complex Portal accession: CPX-27588

Components:
- RPS9A (Small ribosomal subunit protein uS4A, UniProt O13516)
- RPS9B (Small ribosomal subunit protein uS4B, UniProt P05755)
- RPS13 (Small ribosomal subunit protein uS15, UniProt P05756)
- RPS28B (Small ribosomal subunit protein eS28B, UniProt P0C0X0)
- RPS11B (Small ribosomal subunit protein uS17B, UniProt P0CX48)
- BUD23 (18S rRNA (guanine(1575)-N(7))-methyltransferase, UniProt P25627)
- RIO2 (Serine/threonine-protein kinase RIO2, UniProt P40160)
- RPS29B (Small ribosomal subunit protein uS14B, UniProt P41058)
- RPS7B (Small ribosomal subunit protein eS7B, UniProt P48164)
- YGR054W (Eukaryotic translation initiation factor 2A, UniProt P53235)
- TSR1 (Ribosome biogenesis protein TSR1, UniProt Q07381)
- RPS21B (Small ribosomal subunit protein eS21B, UniProt Q3E754)

Evidence: machine learning method evidence used in automatic assertion (ECO:0008004)